UMP biosynthesis via salvage pathway in Paracoccus aminovorans

Class: Pyrimidine metabolism. Proteins placed by automatic annotation (unreviewed entries).

Sub-pathway: UMP from uracil
Step 1 of 1: uracil phosphoribosyltransferase (EC 2.4.2.9). Genes: upp (SAMN04488021_10141, A0A1I2X2K0)
  UMP + diphosphate = 5-phospho-alpha-D-ribose 1-diphosphate + uracil [RHEA:13017]
